Isopentenyl diphosphate biosynthesis via DXP pathway in Hoylesella marshii DSM 16973 = JCM 13450

Class: Isoprenoid biosynthesis. Proteins placed by automatic annotation (unreviewed entries).

Sub-pathway: isopentenyl diphosphate from 1-deoxy-D-xylulose 5-phosphate
Step 1 of 6: 1-deoxy-D-xylulose-5-phosphate reductoisomerase (EC 1.1.1.267). Genes: dxr (HMPREF0658_0111, E0NPL0)
  2-C-methyl-D-erythritol 4-phosphate + NADP(+) = 1-deoxy-D-xylulose 5-phosphate + NADPH + H(+) [RHEA:13717]
Step 2 of 6: 2-C-methyl-D-erythritol 4-phosphate cytidylyltransferase (EC 2.7.7.60). Genes: ispD (HMPREF0658_1150, E0NSJ9), ispD (HMPREF0658_1432, E0NTD0)
  2-C-methyl-D-erythritol 4-phosphate + CTP + H(+) = 4-CDP-2-C-methyl-D-erythritol + diphosphate [RHEA:13429]
Step 3 of 6: 4-(cytidine 5'-diphospho)-2-C-methyl-D-erythritol kinase (EC 2.7.1.148). Genes: ispE (HMPREF0658_0243, E0NPZ2)
  4-CDP-2-C-methyl-D-erythritol + ATP = 4-CDP-2-C-methyl-D-erythritol 2-phosphate + ADP + H(+) [RHEA:18437]
Step 4 of 6: 2-C-methyl-D-erythritol 2,4-cyclodiphosphate synthase (EC 4.6.1.12). Genes: ispF (HMPREF0658_1397, E0NT95)
  4-CDP-2-C-methyl-D-erythritol 2-phosphate = 2-C-methyl-D-erythritol 2,4-cyclic diphosphate + CMP [RHEA:23864]
Step 5 of 6: (E)-4-hydroxy-3-methylbut-2-enyl-diphosphate synthase (flavodoxin) (EC 1.17.7.3). Genes: ispG (HMPREF0658_1482, E0NTI0)
  (2E)-4-hydroxy-3-methylbut-2-enyl diphosphate + oxidized [flavodoxin] + H2O + 2 H(+) = 2-C-methyl-D-erythritol 2,4-cyclic diphosphate + reduced [flavodoxin] [RHEA:43604]
Step 6 of 6: 4-hydroxy-3-methylbut-2-enyl diphosphate reductase (EC 1.17.7.4). Genes: ispH (HMPREF0658_0943, E0NRZ2)
  isopentenyl diphosphate + 2 oxidized [2Fe-2S]-[ferredoxin] + H2O = (2E)-4-hydroxy-3-methylbut-2-enyl diphosphate + 2 reduced [2Fe-2S]-[ferredoxin] + 2 H(+) [RHEA:24488]
  dimethylallyl diphosphate + 2 oxidized [2Fe-2S]-[ferredoxin] + H2O = (2E)-4-hydroxy-3-methylbut-2-enyl diphosphate + 2 reduced [2Fe-2S]-[ferredoxin] + 2 H(+) [RHEA:24825]
